A KEGG organism pathway
Organism: Pleionea litopenaei (Prokaryotes > Bacteria > other Gammaproteobacteria > Pleionea)
Derived from the reference map by orthology, which does not show that the pathway is active here.

Reaction sequence 1 (genes listed for only part of it):
Step 1: Acetyl-CoA + Oxaloacetate <=> Citrate. Citrate + CoA <=> Acetyl-CoA + H2O + Oxaloacetate (R00351, EC 2.3.3.1, 2.3.3.5). Catalysed by citrate synthase: gltA (Q9312_03475); 2-methylcitrate synthase: prpC (Q9312_04255).
Step 2: Citrate <=> cis-Aconitate. Citrate <=> cis-Aconitate + H2O (R01325, EC 4.2.1.3). Catalysed by aconitate hydratase 2 / 2-methylisocitrate dehydratase: acnB (Q9312_04220); aconitate hydratase A / 2-methylisocitrate dehydratase: acnA (Q9312_00170).
Step 3: cis-Aconitate <=> Isocitrate. Isocitrate <=> cis-Aconitate + H2O (R01900, EC 4.2.1.3). Catalysed by aconitate hydratase 2 / 2-methylisocitrate dehydratase: acnB; aconitate hydratase A / 2-methylisocitrate dehydratase: acnA.
Step 4: Isocitrate => Glyoxylate. Reaction R00479. No gene is listed for this step.
Step 5: Acetyl-CoA + Glyoxylate => (S)-Malate. L-Malyl-CoA <=> Acetyl-CoA + Glyoxylate (R00473). No gene is listed for this reaction. Then: L-Malyl-CoA + H2O <=> (S)-Malate + CoA (R10612, EC 3.1.2.30). Catalysed by (3S)-malyl-CoA thioesterase: Q9312_08215.
Step 6: (S)-Malate <=> Oxaloacetate. (S)-Malate + NAD+ <=> Oxaloacetate + NADH + H+ (R00342, EC 1.1.1.37). Catalysed by malate dehydrogenase: Q9312_14400.

Further reactions:
- Acetyl-CoA => Acetoacetyl-CoA. 2 Acetyl-CoA <=> CoA + Acetoacetyl-CoA (R00238, EC 2.3.1.9). Catalysed by acetyl-CoA C-acetyltransferase: Q9312_04925.
- Acetoacetyl-CoA => (R)-3-Hydroxybutanoyl-CoA. (R)-3-Hydroxybutanoyl-CoA + NADP+ <=> Acetoacetyl-CoA + NADPH + H+ (R01977, EC 1.1.1.36). Catalysed by acetoacetyl-CoA reductase: phbB (Q9312_17120).
- 2-Methylfumaryl-CoA => L-erythro-3-Methylmalyl-CoA. L-erythro-3-Methylmalyl-CoA <=> 2-Methylfumaryl-CoA + H2O (R05076, EC 4.2.1.148). Catalysed by 2-methylfumaryl-CoA hydratase: Q9312_08220.
- 2-Phosphoglycolate => Glycolate. 2-Phosphoglycolate + H2O <=> Glycolate + Orthophosphate (R01334, EC 3.1.3.18). Catalysed by phosphoglycolate phosphatase: Q9312_02025.
- Glycine => L-Serine. 5,10-Methylenetetrahydrofolate + Glycine + H2O <=> Tetrahydrofolate + L-Serine (R00945, EC 2.1.2.1). Catalysed by glycine hydroxymethyltransferase: glyA (Q9312_15710).
- Hydroxypyruvate => D-Glycerate. D-Glycerate + NAD+ <=> Hydroxypyruvate + NADH + H+ (R01388, EC 1.1.1.29). Catalysed by glycerate dehydrogenase: Q9312_13045.
- Glycine => Ammonia. Glycine + Tetrahydrofolate + NAD+ <=> 5,10-Methylenetetrahydrofolate + Ammonia + CO2 + NADH + H+ (R01221, EC 1.4.1.27). Catalysed by glycine cleavage system P protein (glycine dehydrogenase): gcvP (Q9312_11335); dihydrolipoyl dehydrogenase: lpdA (Q9312_06985); glycine cleavage system T protein (aminomethyltransferase): gcvT (Q9312_11325); glycine cleavage system H protein: gcvH (Q9312_11330).
- Glycolate <=> Glyoxylate. Glycolate + NAD+ <=> Glyoxylate + NADH + H+ (R00717, EC 1.1.1.29). Catalysed by glycerate dehydrogenase: Q9312_13045.
- L-Glutamate => L-Glutamine. ATP + L-Glutamate + Ammonia <=> ADP + Orthophosphate + L-Glutamine (R00253, EC 6.3.1.2). Catalysed by glutamine synthetase: glnA (Q9312_13605).
- D-Glycerate => 2-Phospho-D-glycerate. D-Glycerate + ATP <=> 2-Phospho-D-glycerate + ADP (R08572, EC 2.7.1.165). Catalysed by glycerate 2-kinase: Q9312_00745.
- Acetate => Acetyl-CoA. ATP + Acetate + CoA <=> AMP + Diphosphate + Acetyl-CoA (R00235, EC 6.2.1.1). Catalysed by acetyl-CoA synthetase: acs (Q9312_04580), acs (Q9312_15355).
- 4-Hydroxy-2-oxoglutarate <=> Pyruvate + Glyoxylate (R00470, EC 4.1.3.42). Catalysed by 2-dehydro-3-deoxyphosphogluconate aldolase / (4S)-4-hydroxy-2-oxoglutarate aldolase: Q9312_18465.
- N-Formylderivatives => Formate. N-Formyl-L-glutamate + H2O <=> Formate + L-Glutamate (R00525, EC 3.5.1.68). Catalysed by N-formylglutamate deformylase: hutG (Q9312_05410).

Compounds on the reference map, across all species:
Oxygen; CO2; Ammonia; Pyruvate; Acetyl-CoA; L-Glutamate; 2-Oxoglutarate; Hydrogen peroxide; Acetate; Oxaloacetate; Glycine; Succinate; Glyoxylate; L-Aspartate; Formate; L-Glutamine; L-Serine; Succinyl-CoA; Propanoyl-CoA; Glycerone phosphate; Butanoyl-CoA; (S)-Malate; Citrate; Glycolate; Hydroxypyruvate; 3-Phospho-D-glycerate; Oxalate; D-Glycerate; Glycolaldehyde; Isocitrate; Oxalyl-CoA; Acetoacetyl-CoA; cis-Aconitate; meso-Tartaric acid; 2-Phospho-D-glycerate; (S)-Methylmalonyl-CoA; Formyl-CoA; Crotonoyl-CoA; Pentanoyl-CoA; (R,R)-Tartaric acid; Dihydroxyfumarate; 2-Phosphoglycolate; 4-Hydroxy-2-oxoglutarate; 2-Hydroxy-3-oxopropanoate; D-Ribulose 1,5-bisphosphate; (R)-Methylmalonyl-CoA; Ethylene glycol; Mesaconate; 3-Ethylmalate; 3-Oxalomalate; 3-Propylmalate; Formyl phosphate; 2-Hydroxy-3-oxoadipate; 2-Hydroxy-3-oxosuccinate; trans-2,3-Epoxysuccinate; (R)-3-Hydroxybutanoyl-CoA; L-threo-3-Methylaspartate; L-Malyl-CoA; Iminoaspartate; L-erythro-3-Methylmalyl-CoA; 2-Methylfumaryl-CoA; N-Formylderivatives; (2S)-Ethylmalonyl-CoA; (2S)-Methylsuccinyl-CoA; D-erythro-3-Hydroxyaspartate; (2R)-Ethylmalonyl-CoA; D-Ribulose 1-phosphate

The pathway described above: Glyoxylate and dicarboxylate metabolism - Pleionea litopenaei
KEGG pathway plei00630
Class: Metabolism > Carbohydrate metabolism

Modules complete in this genome:
- Glycine cleavage system (M00621)

Related pathways:
- Glycolysis / Gluconeogenesis; Citrate cycle (TCA cycle); Pentose phosphate pathway; Ascorbate and aldarate metabolism; Fatty acid degradation; Purine metabolism; Alanine, aspartate and glutamate metabolism; Glycine, serine and threonine metabolism; Cysteine and methionine metabolism; Pyruvate metabolism; Carbon fixation by Calvin cycle; Vitamin B6 metabolism; Nitrogen metabolism
